A KEGG organism pathway
Organism: Methanosarcina flavescens (Prokaryotes > Archaea > Methanobacteriota > Methanosarcina)
Derived from the reference map by orthology, which does not show that the pathway is active here.

Reaction sequence 1:
1. L-Glutamate => L-Glutamyl 5-phosphate. ATP + L-Glutamate <=> ADP + L-Glutamyl 5-phosphate (R00239, EC 2.7.2.11). Catalysed by glutamate 5-kinase: proB (AOB57_006275).
2. L-Glutamyl 5-phosphate => L-Glutamate 5-semialdehyde. L-Glutamate 5-semialdehyde + Orthophosphate + NADP+ <=> L-Glutamyl 5-phosphate + NADPH + H+ (R03313, EC 1.2.1.41). Catalysed by glutamate-5-semialdehyde dehydrogenase: AOB57_006280.
3. L-Glutamate 5-semialdehyde <=> (S)-1-Pyrroline-5-carboxylate. L-Glutamate 5-semialdehyde <=> (S)-1-Pyrroline-5-carboxylate + H2O (R03314). Non-enzymatic.
4. (S)-1-Pyrroline-5-carboxylate <=> L-Proline. L-Proline + NADP+ <=> (S)-1-Pyrroline-5-carboxylate + NADPH + H+ (R01251, EC 1.5.1.2). Catalysed by pyrroline-5-carboxylate reductase: proC (AOB57_006270).

Reaction sequence 2 (genes listed for only part of it):
1. L-Arginine => Agmatine. L-Arginine <=> Agmatine + CO2 (R00566, EC 4.1.1.19). Catalysed by arginine decarboxylase: AOB57_001030.
2. Agmatine => Putrescine. Agmatine + H2O <=> Putrescine + Urea (R01157, EC 3.5.3.11). Catalysed by agmatinase: speB (AOB57_006760).
3. New starting compound: S-Adenosyl-L-methionine => S-Adenosylmethioninamine. Reaction R00178. No gene is listed for this step.
4. S-Adenosylmethioninamine + Putrescine => Spermidine. Reaction R01920. No gene is listed for this step.

Further reactions:
- (S)-1-Pyrroline-5-carboxylate <=> L-Proline. L-Proline + NAD+ <=> (S)-1-Pyrroline-5-carboxylate + NADH + H+ (R01248, EC 1.5.1.2). Catalysed by pyrroline-5-carboxylate reductase: proC.
- L-Ornithine => Putrescine. L-Ornithine <=> Putrescine + CO2 (R00670, EC 4.1.1.17). Catalysed by ornithine decarboxylase: AOB57_014250.
- L-1-Pyrroline-3-hydroxy-5-carboxylate => Hydroxyproline. Hydroxyproline + NAD+ <=> L-1-Pyrroline-3-hydroxy-5-carboxylate + NADH + H+ (R03291, EC 1.5.1.2). Catalysed by pyrroline-5-carboxylate reductase: proC.
- L-1-Pyrroline-3-hydroxy-5-carboxylate => Hydroxyproline. Hydroxyproline + NADP+ <=> L-1-Pyrroline-3-hydroxy-5-carboxylate + NADPH + H+ (R03293, EC 1.5.1.2). Catalysed by pyrroline-5-carboxylate reductase: proC.
- L-erythro-4-Hydroxyglutamate => (4R)-4-Hydroxy-2-oxoglutarate. L-erythro-4-Hydroxyglutamate + 2-Oxoglutarate <=> (4R)-4-Hydroxy-2-oxoglutarate + L-Glutamate (R05052, EC 2.6.1.1). Catalysed by aspartate aminotransferase: AOB57_012315, AOB57_002400.

This pathway is Arginine and proline metabolism - Methanosarcina flavescens.
KEGG pathway mfz00330
Class: Metabolism > Amino acid metabolism

Modules complete in this genome:
- Proline biosynthesis, glutamate => proline (M00015)
